Organism: Lonicera japonica
Source: MapMan bin assignment (PLAZA 5.0)

Genes assigned to this bin (2):
- Lj2C228T1
- Lj8A275T73

MapMan bin: Multi-process regulation > Programmed Cell Death (PCD) system > PCD suppressor (BI-1)
Identifier: 27.2.3
Parent bin: Multi-process regulation > Programmed Cell Death (PCD) system
